# Cell cycle organisation > DNA replication > telomere replication > telomerase ribonucleoprotein complex

Organism: Acer truncatum
Source: MapMan bin assignment (PLAZA 5.0)

Cell cycle organisation > DNA replication > telomere replication > telomerase ribonucleoprotein complex > reverse transcriptase protein component TERT (2):
- Atru.chr11.730
- Atru.chr11.731

Cell cycle organisation > DNA replication > telomere replication > telomerase ribonucleoprotein complex > associated component POT (3):
Atru.chr1.59, Atru.chr9.1709, Atru.chr9.1725

Cell cycle organisation > DNA replication > telomere replication > telomerase ribonucleoprotein complex > associated TERT:POT-interacting component ARM (2):
- Atru.chr5.2784_Atru.chr5.2785
- Atru.chr5.2799_Atru.chr5.2800

Identifier: 13.2.5.1
Parent bin: Cell cycle organisation > DNA replication > telomere replication
Child terms with annotated genes: Cell cycle organisation > DNA replication > telomere replication > telomerase ribonucleoprotein complex > reverse transcriptase protein component TERT (2); Cell cycle organisation > DNA replication > telomere replication > telomerase ribonucleoprotein complex > associated component POT (3); Cell cycle organisation > DNA replication > telomere replication > telomerase ribonucleoprotein complex > associated TERT:POT-interacting component ARM (2)
